Clusters of the STRING functional association network
Organism: Jaminaea rosea

Selenoamino acid metabolism, and Mitochondrial tRNA aminoacylation: BDZ90DRAFT_76855, BDZ90DRAFT_262494, BDZ90DRAFT_234066, BDZ90DRAFT_64206, BDZ90DRAFT_255155, BDZ90DRAFT_233067, BDZ90DRAFT_232400, BDZ90DRAFT_239370, BDZ90DRAFT_245862, BDZ90DRAFT_277124, BDZ90DRAFT_230121, BDZ90DRAFT_229173
Selenoamino acid metabolism: BDZ90DRAFT_76855, BDZ90DRAFT_262494, BDZ90DRAFT_255155, BDZ90DRAFT_232400, BDZ90DRAFT_239370, BDZ90DRAFT_277124, BDZ90DRAFT_229173
Mixed, incl. TRP, C-terminal, and Leucine-rich repeats, typical (most populated) subfamily: BDZ90DRAFT_64255, BDZ90DRAFT_260927, BDZ90DRAFT_232139, BDZ90DRAFT_278095, BDZ90DRAFT_229628
Tyrosine-tRNA ligase, and tRNA synthetases class I (M): BDZ90DRAFT_233604, BDZ90DRAFT_279453, BDZ90DRAFT_245281, ALA1, BDZ90DRAFT_245198
Mixed, incl. tRNA synthetases class II (D, K and N) , and Amidase: BDZ90DRAFT_265837, BDZ90DRAFT_265871, BDZ90DRAFT_233294, BDZ90DRAFT_232541, BDZ90DRAFT_279976, BDZ90DRAFT_231587, BDZ90DRAFT_253921, BDZ90DRAFT_245491, BDZ90DRAFT_137465, BDZ90DRAFT_248620
glutamyl-tRNA(Gln) amidotransferase complex, and Asparaginase activity: BDZ90DRAFT_265837, BDZ90DRAFT_265871, BDZ90DRAFT_232541, BDZ90DRAFT_231587, BDZ90DRAFT_137465
Mixed, incl. Methyltransferase small domain, and RF-1 domain: BDZ90DRAFT_233664, BDZ90DRAFT_234063, BDZ90DRAFT_230635, GUF1, BDZ90DRAFT_5331, BDZ90DRAFT_229758
Glutathione S-transferase, N-terminal, and Cell redox homeostasis: BDZ90DRAFT_263188, BDZ90DRAFT_234116, BDZ90DRAFT_234884, BDZ90DRAFT_234238, BDZ90DRAFT_233412, BDZ90DRAFT_280122, BDZ90DRAFT_246465, BDZ90DRAFT_255995, BDZ90DRAFT_279429, BDZ90DRAFT_147415, BDZ90DRAFT_231504, BDZ90DRAFT_221785, BDZ90DRAFT_258753, BDZ90DRAFT_229898, BDZ90DRAFT_20791, BDZ90DRAFT_231234
Glutathione S-transferase, N-terminal, and Icosanoid metabolic process: BDZ90DRAFT_234116, BDZ90DRAFT_234238, BDZ90DRAFT_233412, BDZ90DRAFT_280122, BDZ90DRAFT_246465, BDZ90DRAFT_255995, BDZ90DRAFT_279429, BDZ90DRAFT_147415, BDZ90DRAFT_258753, BDZ90DRAFT_229898, BDZ90DRAFT_231234
Glutathione transferase activity, and Pyridine nucleotide-disulphide oxidoreductase, class I: BDZ90DRAFT_234116, BDZ90DRAFT_234238, BDZ90DRAFT_280122, BDZ90DRAFT_246465, BDZ90DRAFT_279429, BDZ90DRAFT_258753
Mixed, incl. Heat shock protein binding, and HSF1-dependent transactivation: BDZ90DRAFT_244239, BDZ90DRAFT_244050, BDZ90DRAFT_268743, BDZ90DRAFT_79954, BDZ90DRAFT_234350, BDZ90DRAFT_205402, BDZ90DRAFT_86154, BDZ90DRAFT_243752, BDZ90DRAFT_234786, BDZ90DRAFT_233747, BDZ90DRAFT_262221, BDZ90DRAFT_233588, BDZ90DRAFT_267288, BDZ90DRAFT_262388, BDZ90DRAFT_232883, BDZ90DRAFT_232761, BDZ90DRAFT_227643, BDZ90DRAFT_232100, BDZ90DRAFT_260072, BDZ90DRAFT_231921, BDZ90DRAFT_218918, BDZ90DRAFT_231245, BDZ90DRAFT_231352, BDZ90DRAFT_212941, BDZ90DRAFT_250857, BDZ90DRAFT_231705, BDZ90DRAFT_231401, BDZ90DRAFT_187737, BDZ90DRAFT_238103, BDZ90DRAFT_274665, BDZ90DRAFT_278844, BDZ90DRAFT_231477, BDZ90DRAFT_231030, BDZ90DRAFT_230726, BDZ90DRAFT_231304, BDZ90DRAFT_230743, BDZ90DRAFT_231409, BDZ90DRAFT_224931, BDZ90DRAFT_230319, BDZ90DRAFT_235288, BDZ90DRAFT_235336, BDZ90DRAFT_229221, BDZ90DRAFT_247837, BDZ90DRAFT_229874, BDZ90DRAFT_228987, BDZ90DRAFT_257093, BDZ90DRAFT_229985, BDZ90DRAFT_230118, BDZ90DRAFT_277403, BDZ90DRAFT_2836, BDZ90DRAFT_229244, BDZ90DRAFT_229395, BDZ90DRAFT_248139, BDZ90DRAFT_248804
Mixed, incl. De novo protein folding, and DnaJ domain: BDZ90DRAFT_244239, BDZ90DRAFT_244050, BDZ90DRAFT_268743, BDZ90DRAFT_79954, BDZ90DRAFT_234350, BDZ90DRAFT_205402, BDZ90DRAFT_86154, BDZ90DRAFT_243752, BDZ90DRAFT_233747, BDZ90DRAFT_267288, BDZ90DRAFT_262388, BDZ90DRAFT_232883, BDZ90DRAFT_232761, BDZ90DRAFT_260072, BDZ90DRAFT_231921, BDZ90DRAFT_218918, BDZ90DRAFT_231245, BDZ90DRAFT_231352, BDZ90DRAFT_212941, BDZ90DRAFT_250857, BDZ90DRAFT_187737, BDZ90DRAFT_238103, BDZ90DRAFT_274665, BDZ90DRAFT_231477, BDZ90DRAFT_231030, BDZ90DRAFT_230726, BDZ90DRAFT_231304, BDZ90DRAFT_230743, BDZ90DRAFT_231409, BDZ90DRAFT_235288, BDZ90DRAFT_235336, BDZ90DRAFT_229221, BDZ90DRAFT_247837, BDZ90DRAFT_257093, BDZ90DRAFT_229985, BDZ90DRAFT_230118, BDZ90DRAFT_277403, BDZ90DRAFT_2836, BDZ90DRAFT_229395, BDZ90DRAFT_248804
Mixed, incl. De novo protein folding, and DnaJ domain: BDZ90DRAFT_244239, BDZ90DRAFT_244050, BDZ90DRAFT_268743, BDZ90DRAFT_79954, BDZ90DRAFT_205402, BDZ90DRAFT_86154, BDZ90DRAFT_233747, BDZ90DRAFT_267288, BDZ90DRAFT_262388, BDZ90DRAFT_232883, BDZ90DRAFT_232761, BDZ90DRAFT_260072, BDZ90DRAFT_231921, BDZ90DRAFT_218918, BDZ90DRAFT_231245, BDZ90DRAFT_231352, BDZ90DRAFT_250857, BDZ90DRAFT_187737, BDZ90DRAFT_274665, BDZ90DRAFT_231477, BDZ90DRAFT_231030, BDZ90DRAFT_230726, BDZ90DRAFT_231304, BDZ90DRAFT_230743, BDZ90DRAFT_231409, BDZ90DRAFT_235288, BDZ90DRAFT_235336, BDZ90DRAFT_247837, BDZ90DRAFT_257093, BDZ90DRAFT_229985, BDZ90DRAFT_230118, BDZ90DRAFT_277403, BDZ90DRAFT_2836, BDZ90DRAFT_229395, BDZ90DRAFT_248804
Mixed, incl. Heat shock protein binding, and Heat shock protein 70, conserved site: BDZ90DRAFT_244239, BDZ90DRAFT_244050, BDZ90DRAFT_268743, BDZ90DRAFT_79954, BDZ90DRAFT_86154, BDZ90DRAFT_233747, BDZ90DRAFT_267288, BDZ90DRAFT_262388, BDZ90DRAFT_232883, BDZ90DRAFT_232761, BDZ90DRAFT_260072, BDZ90DRAFT_231921, BDZ90DRAFT_218918, BDZ90DRAFT_231245, BDZ90DRAFT_250857, BDZ90DRAFT_187737, BDZ90DRAFT_230743, BDZ90DRAFT_231409, BDZ90DRAFT_235288, BDZ90DRAFT_235336, BDZ90DRAFT_247837, BDZ90DRAFT_257093, BDZ90DRAFT_230118, BDZ90DRAFT_2836, BDZ90DRAFT_229395, BDZ90DRAFT_248804
Mixed, incl. De novo protein folding, and DnaJ homolog subfamily A member 1/2-like: BDZ90DRAFT_244050, BDZ90DRAFT_268743, BDZ90DRAFT_79954, BDZ90DRAFT_86154, BDZ90DRAFT_233747, BDZ90DRAFT_232883, BDZ90DRAFT_232761, BDZ90DRAFT_260072, BDZ90DRAFT_231921, BDZ90DRAFT_218918, BDZ90DRAFT_231245, BDZ90DRAFT_250857, BDZ90DRAFT_187737, BDZ90DRAFT_230743, BDZ90DRAFT_231409, BDZ90DRAFT_235288, BDZ90DRAFT_235336, BDZ90DRAFT_247837, BDZ90DRAFT_229395, BDZ90DRAFT_248804
De novo protein folding, and DnaJ homolog subfamily A member 1/2-like: BDZ90DRAFT_79954, BDZ90DRAFT_86154, BDZ90DRAFT_233747, BDZ90DRAFT_232883, BDZ90DRAFT_232761, BDZ90DRAFT_231921, BDZ90DRAFT_231245, BDZ90DRAFT_250857, BDZ90DRAFT_187737, BDZ90DRAFT_230743, BDZ90DRAFT_231409, BDZ90DRAFT_247837, BDZ90DRAFT_229395
MreB/Mbl protein, and HSP40/DnaJ peptide-binding: BDZ90DRAFT_233747, BDZ90DRAFT_232883, BDZ90DRAFT_231245, BDZ90DRAFT_250857, BDZ90DRAFT_247837, BDZ90DRAFT_229395
Mixed, incl. ClpA/ClpB, AAA lid domain, and Lon protease: BDZ90DRAFT_231352, BDZ90DRAFT_274665, BDZ90DRAFT_231477, BDZ90DRAFT_231304, BDZ90DRAFT_229985, BDZ90DRAFT_277403
Mixed, incl. Hsp90 protein binding, and Protein stabilization: BDZ90DRAFT_234786, BDZ90DRAFT_262221, BDZ90DRAFT_233588, BDZ90DRAFT_227643, BDZ90DRAFT_232100, BDZ90DRAFT_231705, BDZ90DRAFT_231401, BDZ90DRAFT_278844, BDZ90DRAFT_230319, BDZ90DRAFT_229874, BDZ90DRAFT_229244
Mixed, incl. Hsp90 protein binding, and Protein stabilization: BDZ90DRAFT_262221, BDZ90DRAFT_227643, BDZ90DRAFT_231401, BDZ90DRAFT_230319, BDZ90DRAFT_229874, BDZ90DRAFT_229244
Mixed, incl. Thioredoxin, conserved site, and Glutaredoxin subgroup: BDZ90DRAFT_281593, BDZ90DRAFT_255904, BDZ90DRAFT_233311, BDZ90DRAFT_253789, BDZ90DRAFT_232802, BDZ90DRAFT_240200, BDZ90DRAFT_233581, BDZ90DRAFT_252773, BDZ90DRAFT_222202, BDZ90DRAFT_226508, BDZ90DRAFT_204801, BDZ90DRAFT_258851, BDZ90DRAFT_230598, BDZ90DRAFT_276454, BDZ90DRAFT_257755, BDZ90DRAFT_229840, BDZ90DRAFT_229858, BDZ90DRAFT_258755, BDZ90DRAFT_229691
Protein disulfide isomerase activity, and Collagen formation: BDZ90DRAFT_281593, BDZ90DRAFT_255904, BDZ90DRAFT_233311, BDZ90DRAFT_253789, BDZ90DRAFT_252773, BDZ90DRAFT_222202, BDZ90DRAFT_226508, BDZ90DRAFT_229840, BDZ90DRAFT_229858, BDZ90DRAFT_258755
Thioredoxin, and Heat shock protein 70kD, peptide-binding domain superfamily: BDZ90DRAFT_233311, BDZ90DRAFT_253789, BDZ90DRAFT_226508, BDZ90DRAFT_229840, BDZ90DRAFT_229858
Collagen formation, and FKBP-type peptidyl-prolyl cis-trans isomerase: BDZ90DRAFT_212407, BDZ90DRAFT_233018, BDZ90DRAFT_258971, BDZ90DRAFT_217060, BDZ90DRAFT_116126
Glutaredoxin subgroup, and Antioxidant: BDZ90DRAFT_232802, BDZ90DRAFT_233581, BDZ90DRAFT_276454, BDZ90DRAFT_257755, BDZ90DRAFT_229691
Chaperonin-mediated protein folding: BDZ90DRAFT_234716, BDZ90DRAFT_234000, BDZ90DRAFT_256405, BDZ90DRAFT_234032, BDZ90DRAFT_93134, BDZ90DRAFT_255491, BDZ90DRAFT_241898, BDZ90DRAFT_233736, BDZ90DRAFT_233032, BDZ90DRAFT_207721, BDZ90DRAFT_250894, BDZ90DRAFT_229932, BDZ90DRAFT_277179, BDZ90DRAFT_229790, BDZ90DRAFT_236754, BDZ90DRAFT_277296, BDZ90DRAFT_229616, BDZ90DRAFT_248461, BDZ90DRAFT_229457
Chaperonin-containing T-complex, and Phosducin: BDZ90DRAFT_234000, BDZ90DRAFT_234032, BDZ90DRAFT_255491, BDZ90DRAFT_241898, BDZ90DRAFT_233736, BDZ90DRAFT_233032, BDZ90DRAFT_229790, BDZ90DRAFT_236754, BDZ90DRAFT_277296, BDZ90DRAFT_229616, BDZ90DRAFT_248461
Chaperonin-containing T-complex: BDZ90DRAFT_234000, BDZ90DRAFT_255491, BDZ90DRAFT_241898, BDZ90DRAFT_233032, BDZ90DRAFT_229790, BDZ90DRAFT_229616
Prefoldin: BDZ90DRAFT_256405, BDZ90DRAFT_93134, BDZ90DRAFT_207721, BDZ90DRAFT_277179, BDZ90DRAFT_229457
Mixed, incl. Regulation of cellular respiration, and CobW/HypB/UreG, nucleotide-binding domain: BDZ90DRAFT_275963, BDZ90DRAFT_255940, BDZ90DRAFT_232785, BDZ90DRAFT_276900, BDZ90DRAFT_217124
Spliceosomal snRNP complex, and Sec63 domain: BDZ90DRAFT_235019, BDZ90DRAFT_256943, BDZ90DRAFT_263139, LSM8, BDZ90DRAFT_96192, BDZ90DRAFT_233712, LSM5, BDZ90DRAFT_233630, BDZ90DRAFT_233633, LSM3, BDZ90DRAFT_241288, BDZ90DRAFT_221574, BDZ90DRAFT_263009, BDZ90DRAFT_246352, BDZ90DRAFT_279943, BDZ90DRAFT_280064, BDZ90DRAFT_232791, BDZ90DRAFT_232385, BDZ90DRAFT_246419, BDZ90DRAFT_233076, BDZ90DRAFT_279782, BDZ90DRAFT_232112, BDZ90DRAFT_232144, BDZ90DRAFT_232142, BDZ90DRAFT_214893, BDZ90DRAFT_220094, BDZ90DRAFT_252146, BDZ90DRAFT_260034, BDZ90DRAFT_194165, BDZ90DRAFT_252970, BDZ90DRAFT_231577, BDZ90DRAFT_245250, BDZ90DRAFT_231922, BDZ90DRAFT_206018, BDZ90DRAFT_232159, BDZ90DRAFT_231141, BDZ90DRAFT_276450, BDZ90DRAFT_217198, BDZ90DRAFT_237385, BDZ90DRAFT_247598, BDZ90DRAFT_229435, BDZ90DRAFT_276901, BDZ90DRAFT_257552, BDZ90DRAFT_235836, BDZ90DRAFT_229550, BDZ90DRAFT_259475, BDZ90DRAFT_211417, BDZ90DRAFT_257546, BDZ90DRAFT_272800, BDZ90DRAFT_229803, BDZ90DRAFT_229832, BDZ90DRAFT_263752, BDZ90DRAFT_230120, BDZ90DRAFT_5389, BDZ90DRAFT_257830, LSM4, BDZ90DRAFT_235787
Spliceosomal snRNP complex, and Matrin/U1-C, C2H2-type zinc finger: BDZ90DRAFT_235019, BDZ90DRAFT_256943, LSM8, BDZ90DRAFT_96192, BDZ90DRAFT_233712, LSM5, BDZ90DRAFT_233630, LSM3, BDZ90DRAFT_221574, BDZ90DRAFT_263009, BDZ90DRAFT_246352, BDZ90DRAFT_280064, BDZ90DRAFT_232791, BDZ90DRAFT_232385, BDZ90DRAFT_246419, BDZ90DRAFT_233076, BDZ90DRAFT_279782, BDZ90DRAFT_232112, BDZ90DRAFT_232144, BDZ90DRAFT_232142, BDZ90DRAFT_214893, BDZ90DRAFT_220094, BDZ90DRAFT_252146, BDZ90DRAFT_194165, BDZ90DRAFT_252970, BDZ90DRAFT_231577, BDZ90DRAFT_245250, BDZ90DRAFT_231922, BDZ90DRAFT_206018, BDZ90DRAFT_232159, BDZ90DRAFT_231141, BDZ90DRAFT_217198, BDZ90DRAFT_237385, BDZ90DRAFT_247598, BDZ90DRAFT_229435, BDZ90DRAFT_276901, BDZ90DRAFT_257552, BDZ90DRAFT_235836, BDZ90DRAFT_229550, BDZ90DRAFT_259475, BDZ90DRAFT_211417, BDZ90DRAFT_257546, BDZ90DRAFT_272800, BDZ90DRAFT_229803, BDZ90DRAFT_229832, BDZ90DRAFT_263752, BDZ90DRAFT_230120, BDZ90DRAFT_5389, BDZ90DRAFT_257830, LSM4, BDZ90DRAFT_235787
Spliceosomal snRNP complex: BDZ90DRAFT_235019, BDZ90DRAFT_256943, LSM8, BDZ90DRAFT_96192, BDZ90DRAFT_233712, LSM5, BDZ90DRAFT_233630, LSM3, BDZ90DRAFT_221574, BDZ90DRAFT_263009, BDZ90DRAFT_280064, BDZ90DRAFT_232791, BDZ90DRAFT_232385, BDZ90DRAFT_246419, BDZ90DRAFT_279782, BDZ90DRAFT_232112, BDZ90DRAFT_232144, BDZ90DRAFT_232142, BDZ90DRAFT_214893, BDZ90DRAFT_252146, BDZ90DRAFT_194165, BDZ90DRAFT_252970, BDZ90DRAFT_245250, BDZ90DRAFT_231922, BDZ90DRAFT_206018, BDZ90DRAFT_217198, BDZ90DRAFT_237385, BDZ90DRAFT_247598, BDZ90DRAFT_229435, BDZ90DRAFT_257552, BDZ90DRAFT_235836, BDZ90DRAFT_229550, BDZ90DRAFT_211417, BDZ90DRAFT_257546, BDZ90DRAFT_229803, BDZ90DRAFT_229832, BDZ90DRAFT_263752, BDZ90DRAFT_230120, BDZ90DRAFT_5389, BDZ90DRAFT_257830, LSM4, BDZ90DRAFT_235787
U2 snRNP, and U1 snRNA binding: BDZ90DRAFT_233630, BDZ90DRAFT_221574, BDZ90DRAFT_263009, BDZ90DRAFT_280064, BDZ90DRAFT_232791, BDZ90DRAFT_232385, BDZ90DRAFT_246419, BDZ90DRAFT_279782, BDZ90DRAFT_232112, BDZ90DRAFT_232144, BDZ90DRAFT_232142, BDZ90DRAFT_214893, BDZ90DRAFT_252146, BDZ90DRAFT_252970, BDZ90DRAFT_245250, BDZ90DRAFT_237385, BDZ90DRAFT_247598, BDZ90DRAFT_229435, BDZ90DRAFT_257552, BDZ90DRAFT_229550, BDZ90DRAFT_229803, BDZ90DRAFT_230120, BDZ90DRAFT_5389
U1 snRNP, and U2 snRNA binding: BDZ90DRAFT_221574, BDZ90DRAFT_263009, BDZ90DRAFT_280064, BDZ90DRAFT_232385, BDZ90DRAFT_279782, BDZ90DRAFT_232112, BDZ90DRAFT_245250, BDZ90DRAFT_237385, BDZ90DRAFT_247598, BDZ90DRAFT_229803, BDZ90DRAFT_5389
SLBP independent Processing of Histone Pre-mRNAs, and Like-Sm (LSM) domain containing protein, LSm4/SmD1/SmD3: BDZ90DRAFT_221574, BDZ90DRAFT_263009, BDZ90DRAFT_279782, BDZ90DRAFT_232112, BDZ90DRAFT_247598, BDZ90DRAFT_5389
U2 snRNP: BDZ90DRAFT_233630, BDZ90DRAFT_232791, BDZ90DRAFT_246419, BDZ90DRAFT_232144, BDZ90DRAFT_232142, BDZ90DRAFT_214893, BDZ90DRAFT_252146, BDZ90DRAFT_252970, BDZ90DRAFT_229435, BDZ90DRAFT_257552, BDZ90DRAFT_230120
Mixed, incl. PPM-type phosphatase-like domain, and Regulation of NF-kappa B signaling: BDZ90DRAFT_224795, BDZ90DRAFT_88311, BDZ90DRAFT_281324, BDZ90DRAFT_67825, BDZ90DRAFT_52693, BDZ90DRAFT_60228, BDZ90DRAFT_262991, BDZ90DRAFT_275243, BDZ90DRAFT_220290, BDZ90DRAFT_232353, BDZ90DRAFT_72494, BDZ90DRAFT_261979, BDZ90DRAFT_219650, BDZ90DRAFT_238486, BDZ90DRAFT_277591, BDZ90DRAFT_104770, BDZ90DRAFT_29934
U2 snRNP: BDZ90DRAFT_232791, BDZ90DRAFT_232144, BDZ90DRAFT_214893, BDZ90DRAFT_252146, BDZ90DRAFT_252970, BDZ90DRAFT_257552
U4/U6 x U5 tri-snRNP complex: BDZ90DRAFT_235019, BDZ90DRAFT_256943, LSM8, BDZ90DRAFT_96192, BDZ90DRAFT_233712, LSM5, LSM3, BDZ90DRAFT_194165, BDZ90DRAFT_231922, BDZ90DRAFT_206018, BDZ90DRAFT_217198, BDZ90DRAFT_235836, BDZ90DRAFT_211417, BDZ90DRAFT_257546, BDZ90DRAFT_229832, BDZ90DRAFT_263752, BDZ90DRAFT_257830, LSM4, BDZ90DRAFT_235787
